# Glutathione metabolism - Mycoplasma anserisalpingitidis
KEGG pathway mans00480
Organism: Mycoplasma anserisalpingitidis (Prokaryotes > Bacteria > Mycoplasmatota > Mycoplasma)
The steps and any description are KEGG's general ones. This genome's genes are matched to them by orthology.
Only part of this genome's gene assignments is listed here.
Class: Metabolism > Metabolism of other amino acids

Reactions:
Cys-Gly => Glycine + L-Cysteine. Cys-Gly + H2O <=> L-Cysteine + Glycine (R00899, EC 3.4.11.1). Catalysed by leucyl aminopeptidase: FRW55_01705.
R-S-Cysteinylglycine => S-Substituted L-cysteine + Glycine. R-S-Cysteinylglycine + H2O <=> S-Substituted L-cysteine + Glycine (R04951, EC 3.4.11.1). Catalysed by leucyl aminopeptidase: FRW55_01705.
